Pyridoxal phosphate biosynthesis in Iodobacter ciconiae H11R3

Genome GCF_003952345.1 (Betaproteobacteria); 4 of 8 orthologous groups present.

- PdxB, 4-phosphoerythronate dehydrogenase (COG1052; EC 1.1.1.290): EJO50_RS15150 (WP_125975550.1, 331 aa)
- dxs, Deoxyxylulose-5-phosphate synthase (COG1154; EC 2.2.1.7): EJO50_RS09460 (WP_206434356.1, 620 aa)
- pdxA, 4-hydroxy-L-threonine phosphate dehydrogenase PdxA (COG1995; EC 1.1.1.262): EJO50_RS14285 (WP_125975271.1, 329 aa)
- pdxJ, Pyridoxine 5'-phosphate synthase PdxJ (COG0854; EC 2.6.99.2): EJO50_RS06765 (WP_125972670.1, 252 aa)
Not found in this genome: pdxK (COG2240), pdxH (COG0259), SNZ1 (COG0214), SNZ2 (COG0311)
